Purine salvage in Collinsella aerofaciens C11

Genome GCF_003856815.1 (Actinomycetota); 2 of 5 orthologous groups present.

- Apt, Adenine/guanine phosphoribosyltransferases (COG0503; EC 2.4.2.7): CV096_RS04765 (WP_117773500.1, 176 aa), CV096_RS06100 (WP_117629416.1, 192 aa)
- HptA, Hypoxanthine-guanine phosphoribosyltransferase (COG0634; EC 2.4.2.8): CV096_RS09945 (WP_035138721.1, 182 aa)
Not found in this genome: DeoD (COG0813), XapA (COG0005), Hpt1 (COG2236)
